Arginine biosynthesis - Dysosmobacter welbionis
KEGG pathway obj00220
Organism: Dysosmobacter welbionis (Prokaryotes > Bacteria > Clostridia > Dysosmobacter)
Genes are placed on KEGG's reference pathway by orthology. The organism may not use every step.
Class: Metabolism > Amino acid metabolism

## Ornithine biosynthesis, glutamate => ornithine (module M00028, complete in this genome)
Step 1: L-Glutamate => N-Acetyl-L-glutamate. Acetyl-CoA + L-Glutamate <=> CoA + N-Acetyl-L-glutamate (R00259, EC 2.3.1.1). Catalysed by glutamate N-acetyltransferase / amino-acid N-acetyltransferase: argJ (EIO64_12010).
Step 2: N-Acetyl-L-glutamate => N-Acetyl-L-glutamate 5-phosphate. ATP + N-Acetyl-L-glutamate <=> ADP + N-Acetyl-L-glutamate 5-phosphate (R02649, EC 2.7.2.8). Catalysed by acetylglutamate kinase: argB (EIO64_12015).
Step 3: N-Acetyl-L-glutamate 5-phosphate => N-Acetyl-L-glutamate 5-semialdehyde. N-Acetyl-L-glutamate 5-semialdehyde + Orthophosphate + NADP+ <=> N-Acetyl-L-glutamate 5-phosphate + NADPH + H+ (R03443, EC 1.2.1.38). Catalysed by N-acetyl-gamma-glutamyl-phosphate reductase: argC (EIO64_12005).
Step 4: N-Acetyl-L-glutamate 5-semialdehyde => N-Acetylornithine. N-Acetylornithine + 2-Oxoglutarate <=> N-Acetyl-L-glutamate 5-semialdehyde + L-Glutamate (R02283, EC 2.6.1.11). Catalysed by acetylornithine/N-succinyldiaminopimelate aminotransferase: EIO64_12020.
Step 5: N-Acetylornithine <=> L-Ornithine. N-Acetylornithine + L-Glutamate <=> L-Ornithine + N-Acetyl-L-glutamate (R02282, EC 2.3.1.35). Catalysed by glutamate N-acetyltransferase / amino-acid N-acetyltransferase: argJ.

## Arginine biosynthesis, ornithine => arginine (module M00844, complete in this genome)
Step 1: Carbamoyl phosphate + L-Ornithine => L-Citrulline. Carbamoyl phosphate + L-Ornithine <=> Orthophosphate + L-Citrulline (R01398, EC 2.1.3.3). Catalysed by ornithine carbamoyltransferase: argF (EIO64_07270), argF (EIO64_12025).
Step 2: L-Citrulline + L-Aspartate => N-(L-Arginino)succinate. ATP + L-Citrulline + L-Aspartate <=> AMP + Diphosphate + N-(L-Arginino)succinate (R01954, EC 6.3.4.5). Catalysed by argininosuccinate synthase: EIO64_11995.
Step 3: N-(L-Arginino)succinate => L-Arginine + Fumarate. N-(L-Arginino)succinate <=> Fumarate + L-Arginine (R01086, EC 4.3.2.1). Catalysed by argininosuccinate lyase: argH (EIO64_12000).

## Ornithine-ammonia cycle (module M00978, partly present)
Step 1: Ammonia => L-Glutamine. ATP + L-Glutamate + Ammonia <=> ADP + Orthophosphate + L-Glutamine (R00253, EC 6.3.1.2). Catalysed by glutamine synthetase: EIO64_15610.
Step 2: L-Glutamine => Carbamoyl phosphate. 2 ATP + L-Glutamine + HCO3- + H2O <=> 2 ADP + Orthophosphate + L-Glutamate + Carbamoyl phosphate (R00575, EC 6.3.5.5). Catalysed by carbamoyl-phosphate synthase large subunit: carB (EIO64_09870); carbamoyl-phosphate synthase small subunit: EIO64_09875.
Step 3: Carbamoyl phosphate => L-Citrulline. Reaction R01398 (argF), as in step 1 of module M00844.
Step 4: L-Citrulline => N-(L-Arginino)succinate. Reaction R01954 (EIO64_11995), as in step 2 of module M00844.
Step 5: N-(L-Arginino)succinate => L-Arginine. Reaction R01086 (argH), as in step 3 of module M00844.
Step 6: L-Arginine => CO2 + Ammonia. Reaction R13308. No gene is listed for this step.

## Further reactions
  Ammonia <=> Carbamoyl phosphate. ATP + Ammonia + HCO3- <=> ADP + Carbamoyl phosphate + H2O (R00150, EC 2.7.2.2). Catalysed by carbamate kinase: arcC (EIO64_16330).
  L-Glutamate <=> Ammonia. L-Glutamate + NADP+ + H2O <=> 2-Oxoglutarate + Ammonia + NADPH + H+ (R00248, EC 1.4.1.4). Catalysed by glutamate dehydrogenase (NADP+): gdhA (EIO64_02965), gdhA (EIO64_08810), gdhA (EIO64_09585), gdhA (EIO64_09590).
  L-Arginine <=> L-Citrulline. L-Arginine + H2O <=> L-Citrulline + Ammonia (R00552, EC 3.5.3.6). Catalysed by arginine deiminase: arcA (EIO64_07275).
  L-Glutamine => Ammonia. L-Glutamine + H2O <=> L-Glutamate + Ammonia (R00256, EC 6.3.5.5). Catalysed by carbamoyl-phosphate synthase large subunit: carB; carbamoyl-phosphate synthase small subunit: EIO64_09875.
  2-Oxoglutarate => L-Glutamate. L-Aspartate + 2-Oxoglutarate <=> Oxaloacetate + L-Glutamate (R00355, EC 2.6.1.1). Catalysed by aspartate aminotransferase: EIO64_15825.

## Compounds on the reference map, across all species
CO2; Ammonia; L-Glutamate; 2-Oxoglutarate; L-Aspartate; L-Arginine; L-Glutamine; L-Ornithine; Urea; Fumarate; Carbamoyl phosphate; L-Citrulline; N-Acetylornithine; N-Acetyl-L-glutamate; Urea-1-carboxylate; N-Acetyl-L-glutamate 5-semialdehyde; N-(L-Arginino)succinate; N-Acetyl-L-glutamate 5-phosphate; N-Acetyl-L-citrulline; LysW-L-glutamate; LysW-L-glutamyl 5-phosphate; LysW-L-glutamate 5-semialdehyde; LysW-L-ornithine

## Modules complete in this genome
  Ornithine biosynthesis, glutamate => ornithine (M00028)
  Arginine biosynthesis, ornithine => arginine (M00844)

## Related pathways
  Citrate cycle (TCA cycle); Pyrimidine metabolism; Alanine, aspartate and glutamate metabolism; Arginine and proline metabolism; D-Amino acid metabolism; Nitrogen metabolism
